Hydrogen sulfide biosynthesis in Clostridium muellerianum

Class: Sulfur metabolism. Proteins placed by automatic annotation (unreviewed entries).

Sub-pathway: sulfite from sulfate
Step 2 of 3: adenylyl-sulfate kinase (EC 2.7.1.25). Genes: cysC (HBE96_16070, A0A7Y0EIR7)
  adenosine 5'-phosphosulfate + ATP = 3'-phosphoadenylyl sulfate + ADP + H(+) [RHEA:24152]
